One subsystem of Gut microbiome atlas model msp_0141, a genome-scale metabolic model of Blautia massiliensis (metagenomic species pangenome msp_0141): 3 reactions.
The model file names no subsystems; reactions are grouped by the subsystem or pathway that their identifiers have in BiGG, VMH, KEGG or MetaCyc, so a group may be only a fragment of its pathway.

1. rxn07804, EC 1.-.-.-
   2 NADPH + 2 H+ + Trinitrotoluene => H2O + 2 NADP + 4-Hydroxylamino-2,6-dinitrotoluene  (cytosol)

2. rxn07807, EC 1.-.-.-
   2 NADH + 2 H+ + Trinitrotoluene => H2O + 2 NAD + 4-Hydroxylamino-2,6-dinitrotoluene  (cytosol)

3. rxn07832, EC 1.-.-.-
   2 NADH + 2 H+ + Trinitrotoluene <=> H2O + 2 NAD + 2-Hydroxylamino-4,6-dinitrotoluene  (cytosol)

Subsystem: Nitrotoluene degradation